Phosphatidylethanolamine biosynthesis in Tranquillimonas rosea

Class: Phospholipid metabolism. Proteins placed by automatic annotation (unreviewed entries).

Sub-pathway: phosphatidylethanolamine from CDP-diacylglycerol
Step 2 of 2: phosphatidylserine decarboxylase (EC 4.1.1.65). Genes: psd (SAMN04490244_106263, A0A1H9V5D3)
  a 1,2-diacyl-sn-glycero-3-phospho-L-serine + H(+) = a 1,2-diacyl-sn-glycero-3-phosphoethanolamine + CO2 [RHEA:20828]
